MapMan bin: Protein modification > phosphorylation > protein kinase (CDC7)
Species: Quercus lobata
Database: MapMan bin assignment (PLAZA 5.0)
Identifier: 18.4.10
Parent bin: Protein modification > phosphorylation

Genes assigned to this bin (2):
- LOC115986470 (uncharacterized LOC115986470)
- QL12p009065
